Pathway: Pyruvate metabolism - Bifidobacterium lemurum
KEGG pathway blem00620
Organism: Bifidobacterium lemurum (Prokaryotes > Bacteria > Actinomycetota > Bifidobacterium)
Derived from the reference map by orthology, which does not show that the pathway is active here.
Class: Metabolism > Carbohydrate metabolism

Phosphate acetyltransferase-acetate kinase pathway, acetyl-CoA => acetate (module M00579, complete in this genome):
(1) Acetyl-CoA <=> Acetyl phosphate. Acetyl-CoA + Orthophosphate <=> CoA + Acetyl phosphate (R00230, EC 2.3.1.8). Catalysed by phosphate acetyltransferase: pta (BL8807_08720).
(2) Acetyl phosphate <=> Acetate. ATP + Acetate <=> ADP + Acetyl phosphate (R00315, EC 2.7.2.1). Catalysed by acetate kinase: BL8807_08715.

Further reactions:
* Enzyme N6-(dihydrolipoyl)lysine <=> Enzyme N6-(lipoyl)lysine. Enzyme N6-(dihydrolipoyl)lysine + NAD+ <=> Enzyme N6-(lipoyl)lysine + NADH + H+ (R07618, EC 1.8.1.4). Catalysed by dihydrolipoyl dehydrogenase: lpdA (BL8807_07880).
* Phosphoenolpyruvate => Oxaloacetate. Orthophosphate + Oxaloacetate <=> H2O + Phosphoenolpyruvate + CO2 (R00345, EC 4.1.1.31). Catalysed by phosphoenolpyruvate carboxylase: BL8807_04270.
* Phosphoenolpyruvate => Pyruvate. ATP + Pyruvate <=> ADP + Phosphoenolpyruvate (R00200, EC 2.7.1.40). Catalysed by pyruvate kinase: pyk (BL8807_08475).
* Acetyl-CoA + Formate <=> Pyruvate. Acetyl-CoA + Formate <=> CoA + Pyruvate (R00212, EC 2.3.1.54). Catalysed by formate C-acetyltransferase: pflB (BL8807_10955).
* Acetyl-CoA => Malonyl-CoA. ATP + Acetyl-CoA + HCO3- <=> ADP + Orthophosphate + Malonyl-CoA (R00742, EC 6.4.1.2). Catalysed by acetyl-CoA/propionyl-CoA/long-chain acyl-CoA carboxylase, biotin carboxylase, biotin carboxyl carrier protein: BL8807_02560.
* Acetyl-CoA => alpha-Isopropylmalate. alpha-Isopropylmalate + CoA <=> Acetyl-CoA + 3-Methyl-2-oxobutanoic acid + H2O (R01213, EC 2.3.3.13). Catalysed by 2-isopropylmalate synthase: leuA (BL8807_03050).
* Phosphoenolpyruvate => Pyruvate. Nucleoside triphosphate + Pyruvate <=> NDP + Phosphoenolpyruvate (R02320, EC 2.7.1.40). Catalysed by pyruvate kinase: pyk.
* (S)-Lactate <=> Pyruvate. (S)-Lactate + NAD+ <=> Pyruvate + NADH + H+ (R00703, EC 1.1.1.27). Catalysed by L-lactate dehydrogenase: BL8807_10510, BL8807_00335.
* Acetaldehyde <=> Acetyl-CoA. Acetaldehyde + CoA + NAD+ <=> Acetyl-CoA + NADH + H+ (R00228, EC 1.2.1.10). Catalysed by acetaldehyde dehydrogenase / alcohol dehydrogenase: adhE (BL8807_06280), adhE (BL8807_11375).
* Acetaldehyde <=> Acetate. Acetaldehyde + NAD+ + H2O <=> Acetate + NADH + H+ (R00710, EC 1.2.1.3). Catalysed by aldehyde dehydrogenase (NAD+): BL8807_07295.
* Ethanol <=> Acetaldehyde. Ethanol + NAD+ <=> Acetaldehyde + NADH + H+ (R00754, EC 1.1.1.1). Catalysed by alcohol dehydrogenase: BL8807_09945, BL8807_11130; acetaldehyde dehydrogenase / alcohol dehydrogenase: adhE.
* (R)-S-Lactoylglutathione <=> Methylglyoxal. (R)-S-Lactoylglutathione <=> Glutathione + Methylglyoxal (R02530, EC 4.4.1.5). Catalysed by lactoylglutathione lyase: BL8807_06265.

Modules complete in this genome:
* Phosphate acetyltransferase-acetate kinase pathway, acetyl-CoA => acetate (M00579)
